Sulfur metabolism - Nitrogeniibacter mangrovi
KEGG pathway azq00920
Organism: Nitrogeniibacter mangrovi (Prokaryotes > Bacteria > Betaproteobacteria > Nitrogeniibacter)
The steps and any description are KEGG's general ones. This genome's genes are matched to them by orthology.
Class: Metabolism > Energy metabolism

Cysteine biosynthesis, serine => cysteine (module M00021, complete in this genome)
(1) L-Serine => O-Acetyl-L-serine. L-Serine + Acetyl-CoA <=> O-Acetyl-L-serine + CoA (R00586, EC 2.3.1.30). Catalysed by serine O-acetyltransferase: cysE (G3580_19135), cysE (G3580_10610).
(2) O-Acetyl-L-serine + Hydrogen sulfide => L-Cysteine. O-Acetyl-L-serine + Hydrogen sulfide <=> L-Cysteine + Acetate (R00897, EC 2.5.1.47). Catalysed by cysteine synthase: cysK (G3580_05095).

Assimilatory sulfate reduction, sulfate => H2S (module M00176, partly present)
(1) Sulfate <=> Adenylyl sulfate. ATP + Sulfate <=> Diphosphate + Adenylyl sulfate (R00529, EC 2.7.7.4). Catalysed by bifunctional enzyme CysN/CysC: cysN (G3580_13365); sulfate adenylyltransferase subunit 1: cysN (G3580_03110); sulfate adenylyltransferase subunit 2: cysD (G3580_03115), cysD (G3580_13370).
(2) Adenylyl sulfate => 3'-Phosphoadenylyl sulfate. ATP + Adenylyl sulfate <=> ADP + 3'-Phosphoadenylyl sulfate (R00509, EC 2.7.1.25). Catalysed by bifunctional enzyme CysN/CysC: cysN.
(3) 3'-Phosphoadenylyl sulfate => Sulfite. Thioredoxin + 3'-Phosphoadenylyl sulfate <=> Thioredoxin disulfide + Sulfite + Adenosine 3',5'-bisphosphate (R02021, EC 1.8.4.8). Catalysed by phosphoadenosine phosphosulfate reductase: G3580_03120.
(4) Sulfite <=> Hydrogen sulfide. Hydrogen sulfide + 3 NADP+ + 3 H2O <=> Sulfite + 3 NADPH + 3 H+ (R00858, EC 1.8.1.2). Catalysed by sulfite reductase (NADPH) hemoprotein beta-component: G3580_03130.

Dimethylsulfoniopropionate (DMSP) degradation, demethylation pathway, DMSP => methanethiol (module M00990, partly present)
(1) S,S-Dimethyl-beta-propiothetin => 3-(Methylthio)propanoate. Reaction R10333. No gene is listed for this step.
(2) 3-(Methylthio)propanoate => 3-(Methylthio)propanoyl-CoA. ATP + 3-(Methylthio)propanoate + CoA <=> AMP + Diphosphate + 3-(Methylthio)propanoyl-CoA (R10820, EC 6.2.1.44). Catalysed by 3-(methylthio)propionyl---CoA ligase: G3580_07555, G3580_08365.
(3) 3-(Methylthio)propanoyl-CoA => 3-(Methylthio)acryloyl-CoA. 3-(Methylthio)propanoyl-CoA + Acceptor <=> 3-(Methylthio)acryloyl-CoA + Reduced acceptor (R11130, EC 1.3.99.41). Catalysed by 3-(methylsulfanyl)propanoyl-CoA dehydrogenase: G3580_07590.
(4) 3-(Methylthio)acryloyl-CoA => Methanethiol + Acetaldehyde. Reaction R10936. No gene is listed for this step.

Further reactions
- Thiosulfate => Sulfate. Thiosulfate + 5 H2O + 8 Ferricytochrome c <=> 2 Sulfate + 8 Ferrocytochrome c + 10 H+ (R10151). Catalysed by L-cysteine S-thiosulfotransferase: soxA (G3580_13940); L-cysteine S-thiosulfotransferase: soxX (G3580_13935); S-sulfosulfanyl-L-cysteine sulfohydrolase: soxB (G3580_13930); sulfane dehydrogenase subunit SoxC: soxC (G3580_13960); sulfur-oxidizing protein SoxY: G3580_07125, G3580_07420, soxY (G3580_13950); sulfur-oxidizing protein SoxZ: soxZ (G3580_13945); S-disulfanyl-L-cysteine oxidoreductase SoxD: G3580_13955.
- Hydrogen sulfide => Sulfur. Hydrogen sulfide + 2 Ferricytochrome c <=> Sulfur + 2 Ferrocytochrome c + 2 H+ (R09499, EC 1.8.2.3). Catalysed by sulfide dehydrogenase [flavocytochrome c] flavoprotein chain: G3580_13975; cytochrome subunit of sulfide dehydrogenase: G3580_13970.
- Sulfate <=> Adenylyl sulfate. ADP + Sulfate <=> Orthophosphate + Adenylyl sulfate (R00530, EC 2.7.7.5). Catalysed by sulfate adenylyltransferase (ADP) / ATP adenylyltransferase: G3580_11545.
- 3'-Phosphoadenylyl sulfate => Adenylyl sulfate. 3'-Phosphoadenylyl sulfate + H2O <=> Adenylyl sulfate + Orthophosphate (R00508, EC 3.1.3.7). Catalysed by 3'(2'), 5'-bisphosphate nucleotidase: cysQ (G3580_13375).
- O-Succinyl-L-homoserine + Hydrogen sulfide => Succinate + L-Homocysteine. O-Succinyl-L-homoserine + Hydrogen sulfide <=> L-Homocysteine + Succinate (R01288, EC 2.5.1.-). Catalysed by O-succinylhomoserine sulfhydrylase: G3580_11345.
- Hydrogen sulfide => Polysulfide. n Hydrogen sulfide + n Quinone <=> Polysulfide + n Hydroquinone (R10152, EC 1.8.5.4). Catalysed by sulfide:quinone oxidoreductase: G3580_19030.
- S-Sulfanylglutathione => Sulfite. S-Sulfanylglutathione + Oxygen + H2O <=> Glutathione + Sulfite (R08678, EC 1.13.11.18). Catalysed by sulfur dioxygenase: G3580_07620.
- Thiosulfate => Sulfite. Thiosulfate + Cyanide ion <=> Sulfite + Thiocyanate (R01931, EC 2.8.1.1). Catalysed by thiosulfate/3-mercaptopyruvate sulfurtransferase: G3580_19035, G3580_14155.
- L-Homoserine => O-Succinyl-L-homoserine. Succinyl-CoA + L-Homoserine <=> CoA + O-Succinyl-L-homoserine (R01777, EC 2.3.1.46). Catalysed by homoserine O-acetyltransferase/O-succinyltransferase: G3580_18410, G3580_18575, G3580_01440.

Other genes on the map
- G3580_17795: ABC transporter permease [K15554]
- G3580_17790: ABC transporter ATP-binding protein [K15555; EC 7.6.2.14]

Modules complete in this genome
- Cysteine biosynthesis, serine => cysteine (M00021)
- Sulfur oxidation, SOX system, thiosulfate => sulfate (M00595)
- Sulfide oxidation, sulfide => sulfur (M00985)
